Organism: Rattus norvegicus

## Function
Water channel required to promote glycerol permeability and water transport across cell membranes. Acts as a glycerol transporter in skin and plays an important role in regulating SC (stratum corneum) and epidermal glycerol content. Involved in skin hydration, wound healing, and tumorigenesis. Provides kidney medullary collecting duct with high permeability to water, thereby permitting water to move in the direction of an osmotic gradient. Slightly permeable to urea and may function as a water and urea exit mechanism in antidiuresis in collecting duct cells. It may play an important role in gastrointestinal tract water transport and in glycerol metabolism.

Enzyme or complex: Aquaporin-3 (Aqp3, UniProt A0JPL5)